# Glutathione metabolism - Sinomicrobium kalidii
KEGG pathway sinh00480
Organism: Sinomicrobium kalidii (Prokaryotes > Bacteria > Bacteroidota > Sinomicrobium)
Genes are placed on KEGG's reference pathway by orthology. The organism may not use every step.
Only part of this genome's gene assignments is listed here.
Class: Metabolism > Metabolism of other amino acids

## Reactions
* 5-Oxoproline => L-Glutamate. ATP + 5-Oxoproline + 2 H2O <=> ADP + Orthophosphate + L-Glutamate (R00251, EC 3.5.2.9). Catalysed by 5-oxoprolinase (ATP-hydrolysing) subunit A: pxpA (LS482_20505).
* Glutathione => Glutathione disulfide. Hydrogen peroxide + 2 Glutathione <=> Glutathione disulfide + 2 H2O (R00274, EC 1.11.1.9). Catalysed by glutathione peroxidase: LS482_14985.
* Glutathione => Cys-Gly + L-Glutamate. Glutathione + H2O <=> Cys-Gly + L-Glutamate (R00494, EC 3.4.19.13). Catalysed by gamma-glutamyltranspeptidase / glutathione hydrolase: ggt (LS482_21590).
* Glutathione + L-Amino acid => (5-L-Glutamyl)-L-amino acid + Cys-Gly. Glutathione + L-Amino acid <=> Cys-Gly + (5-L-Glutamyl)-L-amino acid (R01262, EC 2.3.2.2). Catalysed by gamma-glutamyltranspeptidase / glutathione hydrolase: ggt.
* R-S-Glutathione => R-S-Cysteinylglycine + L-Glutamate. R-S-Glutathione + H2O <=> R-S-Cysteinylglycine + L-Glutamate (R03916, EC 2.3.2.2). Catalysed by gamma-glutamyltranspeptidase / glutathione hydrolase: ggt.
* NADP+ => NADPH. Isocitrate + NADP+ <=> 2-Oxoglutarate + CO2 + NADPH + H+ (R00267, EC 1.1.1.42). Catalysed by isocitrate dehydrogenase: LS482_00465.
* NADP+ => NADPH. 6-Phospho-D-gluconate + NADP+ <=> D-Ribulose 5-phosphate + CO2 + NADPH + H+ (R01528, EC 1.1.1.44). Catalysed by 6-phosphogluconate dehydrogenase: gndA (LS482_08420).
